Isoleucine, leucine, valine biosynthesis in Arsenicicoccus oral taxon 190 F0371

Genome GCF_001189535.1 (Actinomycetota); 10 of 11 orthologous groups present.

- IlvA, Threonine deaminase (COG1171; EC 4.3.1.19): ADJ73_RS01395 (WP_050346776.1, 427 aa)
  L-threonine = 2-oxobutanoate + NH4(+)
- IlvB, Acetolactate synthase large subunit (COG0028; EC 2.2.1.6): ADJ73_RS06255 (WP_050347551.1, 572 aa), ADJ73_RS15320 (WP_253272605.1, 592 aa)
  2 pyruvate + H(+) = (2S)-2-acetolactate + CO2
- IlvH, Acetolactate synthase small subunit (COG0440; EC 2.2.1.6): ADJ73_RS15315 (WP_050348985.1, 168 aa)
  2 pyruvate + H(+) = (2S)-2-acetolactate + CO2
- IlvC, Ketol-acid reductoisomerase (COG0059; EC 1.1.1.86): ADJ73_RS15310 (WP_050348984.1, 343 aa)
  (1) (2R)-2,3-dihydroxy-3-methylbutanoate + NADP(+) = (2S)-2-acetolactate + NADPH + H(+). (2) (2R,3R)-2,3-dihydroxy-3-methylpentanoate + NADP(+) = (S)-2-ethyl-2-hydroxy-3-oxobutanoate + NADPH + H(+)
- IlvD, Dihydroxyacid dehydratase (COG0129; EC 4.2.1.9): ADJ73_RS08500 (WP_050347921.1, 613 aa)
  (2R)-2,3-dihydroxy-3-methylbutanoate = 3-methyl-2-oxobutanoate + H2O
- LeuA, Isopropylmalate synthase (COG0119; EC 2.3.3.13): ADJ73_RS00905 (WP_050346694.1, 310 aa), ADJ73_RS14240 (WP_050348814.1, 573 aa), ADJ73_RS15175 (WP_050348962.1, 528 aa)
  3-methyl-2-oxobutanoate + acetyl-CoA + H2O = (2S)-2-isopropylmalate + CoA + H(+)
- LeuC, 3-isopropylmalate dehydratase large subunit (COG0065; EC 4.2.1.33): ADJ73_RS15095 (WP_050348950.1, 463 aa)
  (2R,3S)-3-isopropylmalate = (2S)-2-isopropylmalate
- LeuD, 3-isopropylmalate dehydratase small subunit (COG0066; EC 4.2.1.33): ADJ73_RS15090 (WP_050348949.1, 199 aa)
  (2R,3S)-3-isopropylmalate = (2S)-2-isopropylmalate
- IlvE, Branched-chain amino acid aminotransferase (COG0115; EC 2.6.1.42): ADJ73_RS03425 (WP_050347100.1, 269 aa), ADJ73_RS06375 (WP_082176786.1, 283 aa), ADJ73_RS15210 (WP_050348969.1, 367 aa)
  L-leucine + 2-oxoglutarate = 4-methyl-2-oxopentanoate + L-glutamate
- AspB, Alanine aminotransferase (COG0436; EC 2.6.1.2): ADJ73_RS02305 (WP_050346927.1, 398 aa), ADJ73_RS07870 (WP_050347819.1, 397 aa), ADJ73_RS08595 (WP_050347937.1, 376 aa)
  L-alanine + 2-oxoglutarate = pyruvate + L-glutamate
Not found in this genome: TyrB (COG1448)
